EMBL GEMs Alistipes inops 627: genome-scale metabolic model of Alistipes inops 627
Built automatically with CarveMe from the RefSeq genome (Machado et al. 2018, PMID 30192979).

The model has 1148 reactions, 902 metabolites and 365 genes. Metabolites by compartment: cytosol 652, periplasm 141, extracellular space 109.
The model file names no subsystems; reactions are grouped by the subsystem or pathway that their identifiers have in BiGG, VMH, KEGG or MetaCyc, so a group may be only a fragment of its pathway.

Subsystems (reactions, genes):
- Glycerophospholipid metabolism: 121, 8
- Cell Envelope Biosynthesis: 111, 27
- Exchange and demand reactions: 107, 0
- Transport, Inner Membrane: 88, 13
- Cofactor and Prosthetic Group Biosynthesis: 81, 61
- Nucleotide Salvage Pathway: 78, 30
- Transport, Outer Membrane Porin: 58, 1
- Transport: 44, 24
- Alternate Carbon Metabolism: 30, 24
- Membrane Lipid Metabolism: 27, 9
- Inorganic Ion Transport and Metabolism: 24, 9
- Transport, extracellular: 22, 6
- Purine and Pyrimidine Biosynthesis: 20, 18
- Glycolysis / Gluconeogenesis: 16, 18
- Lipopolysaccharide Biosynthesis / Recycling: 15, 11
- Transport, Outer Membrane: 14, 5
- Arginine and proline metabolism: 14, 9
- Folate Metabolism: 14, 9
- Tyrosine, Tryptophan, and Phenylalanine Metabolism: 14, 13
- Threonine and Lysine Metabolism: 11, 11
- Methionine Metabolism: 9, 4
- Reactions with no subsystem: 9, 5
- Membrane Metabolism: 9, 0
- Cysteine Metabolism: 8, 8
- Aromatic Compound degradation: 7, 1
- Oxidative Phosphorylation: 7, 8
- Amino Acid Metabolism: 7, 4
- Vitamins and Cofactor Biosynthesis: 7, 5
- Glycine and Serine Metabolism: 7, 8
- 4 hydroxyphenylacetate catabolism: 6, 2
- PHAs Metabolism: 6, 1
- Alanine and Aspartate Metabolism: 6, 5
- Fatty Acid Metabolism: 6, 0
- Pentose phosphate pathway: 6, 4
- Glutamate metabolism: 6, 5
- Lipids: 5, 1
- Histidine metabolism: 5, 4
- Anaplerotic Reactions: 5, 4
- Pyruvate metabolism: 4, 3
- Nucleotide Metabolism: 4, 4
- Murein Recycling: 4, 11
- Polyprenyl Metabolism: 4, 1
- Valine, leucine and isoleucine degradation: 4, 0
- Energy Metabolism: 4, 3
- Methylglyoxal Metabolism: 4, 3
- Valine, leucine, and isoleucine metabolism: 4, 2
- NAD Metabolism: 4, 3
- Riboflavin metabolism: 3, 2
- Butanoate metabolism: 3, 2
- Nitrogen metabolism: 3, 1
- Central Metabolism: 3, 4
- Galactose metabolism: 3, 0
- Glycine, serine, alanine, and threonine metabolism: 3, 3
- Murein Biosynthesis: 3, 3
- Tyrosine metabolism: 2, 1
- Fatty Acid Degradation: 2, 1
- Nucleotides and nucleic acids: 2, 2
- Tryptophan metabolism: 2, 2
- Aromatic Compounds Degradation, B Ketoadipate pathway: 2, 0
- Glycine, serine and threonine metabolism: 2, 1
- Pyrimidine metabolism: 2, 2
- Folate biosynthesis: 2, 3
- Citric Acid Cycle: 2, 2
- Biomass and maintenance functions: 2, 3
- TCA cycle: 2, 1
- Respiration: 2, 1
- Pentose and glucuronate interconversions: 2, 0
- Sulfur metabolism: 2, 0
- Benzoate degradation: 1, 0
- Nucleotides: 1, 1
- Coenzymes and prosthetic groups: 1, 1
- Purine metabolism (De novo): 1, 2
- IMP Biosynthesis: 1, 1
- Stickland Reaction: 1, 0
- Carbohydrates and related molecules: 1, 1
- ARG transport: 1, 0
- Purine metabolism: 1, 1
- Lysine biosynthesis: 1, 1
- Phenylacetyl-CoA pathway: 1, 0
- Pyrimidine catabolism: 1, 1
- Fatty acid synthesis: 1, 0
- Phosphate and sulfur: 1, 0
- Iron uptake and metabolism: 1, 0
- Membrane bioenergetics: 1, 1
- Respiratory chain: 1, 2
- One carbon pool by folate: 1, 2
- Putative Transporters: 1, 1
- Glycerolipid metabolism: 1, 1
- Glyoxylate Metabolism: 1, 1
- Calvin cycle/Pentose phosphate pathway: 1, 0
- Amino acids and related molecules: 1, 1
- Terpenoid backbone biosynthesis: 1, 1
- Other: 1, 0
- Nitrite metabolism: 1, 1
- Photorespiration/Glyoxylate Degredation: 1, 0
- Phenylalanine metabolism: 1, 0
- Propanoate metabolism: 1, 2
- Alanine, aspartate and glutamate metabolism: 1, 0
- Lipopolysaccharide biosynthesis: 1, 1
- Cofactor and Prosthetic Group Metabolism: 1, 2
- Aromatic Compounds Degradation, Toluene Pathway: 1, 0

Biomass reaction Biomass reaction: 0.000215957 10-Formyltetrahydrofolate + 0.497466 L-Alanine + 0.000215957 S-Adenosyl-L-methionine + 0.286451 L-Arginine + 0.233442 L-Asparagine + 0.233442 L-Aspartate + 52.4155 ATP + 0.00504062 Calcium + 0.00504062 Chloride + 0.000557809 Coenzyme A + 9.68419e-05 Co2+ + 0.129292 CTP + 0.000686609 Cu2+ + 0.0886878 L-Cysteine + 0.0253397 DATP + 0.0261638 DCTP + 0.0261638 DGTP + 0.0253397 DTTP + 0.000215957 Flavin adenine dinucleotide oxidized + 0.00650293 Fe2+ + 0.00756142 Fe3+ + 0.254849 L-Glutamine + 0.254849 L-Glutamate + 0.59329 Glycine + 0.208303 GTP + 47.0666 H2O + 0.0917461 L-Histidine + 0.281354 L-Isoleucine + 0.189029 Potassium + 0.436303 L-Leucine + 0.332324 L-Lysine + 0.148832 L-Methionine + 0.00840103 Magnesium + 0.000215957 5,10-Methylenetetrahydrofolate + 0.000669178 Mn2+ + 9.68419e-05 Menaquinol 8 + 0.00177318 Nicotinamide adenine dinucleotide + 0.000432883 Nicotinamide adenine dinucleotide phosphate + 0.179414 L-Phenylalanine + 0.214074 L-Proline + 0.000215957 Pyridoxal 5'-phosphate + 0.000215957 Riboflavin + 0.208977 L-Serine + 0.004201 Sulfate + 0.000215957 5,6,7,8-Tetrahydrofolate + 0.000215957 Thiamine diphosphate + 0.245675 L-Threonine + 0.0550478 L-Tryptophan + 0.133541 L-Tyrosine + 0.0968419 Undecaprenyl-diphospho-N-acetylmuramoyl-(N-acetylglucosamine)-L-ala-D-glu-meso-2,6-diaminopimeloyl-D-ala-D-ala + 0.139553 UTP + 0.409798 L-Valine + 0.000330231 Zinc => 52.2462 ADP + 52.2462 H+ + 52.242 Phosphate + 0.749462 Diphosphate